Salinibacter ruber M31T

Carbohydrate-active enzymes of this genome, by CAZy family (locus or protein name [GenBank protein]).
Taxonomy ID: 146919
Lineage: cellular organisms; Bacteria; Pseudomonadati; FCB group; Bacteroidota/Chlorobiota group; Rhodothermota; Rhodothermia; Rhodothermales; Salinibacteraceae; Salinibacter
Glycoside Hydrolases (GH) in 22 proteins; GlycosylTransferases (GT) in 32 proteins; Carbohydrate Esterases (CE) in 2 proteins; Carbohydrate-Binding Modules (CBM) in 11 proteins

GH3 (2): ACED82_02050 [XGX02590.1]; ACED82_14950 [XGX02174.1]
GH13 (6): ACED82_02000 [XGX02580.1]; ACED82_12750 [XGX01745.1]; ACED82_04545 [XGX03062.1]; ACED82_14430 [XGX02072.1]; ACED82_04540 (TreS) [XGX03061.1]; ACED82_12230 [XGX01654.1]
GH15 (1): ACED82_02125 [XGX02604.1]
GH16 (1): ACED82_14945 [XGX02173.1]
GH18 (1): ACED82_14785 [XGX02141.1]
GH20 (1): ACED82_02030 [XGX02586.1]
GH23 (1): ACED82_13710 [XGX01935.1]
GH23+CBM50+CBM50 (1): ACED82_01605 [XGX02501.1]
GH77 (1): ACED82_03565 (MalQ) [XGX02875.1]
GH97 (1): ACED82_11945 [XGX01602.1]
GH113 (1): ACED82_14555 [XGX02097.1]
GH171 (1): ACED82_05735 [XGX03292.1]
GT1 (1): ACED82_02385 [XGX02656.1]
GT2 (9): ACED82_06450 [XGX03424.1]; ACED82_08905 [XGX01017.1]; ACED82_01395 [XGX02460.1]; ACED82_12285 [XGX01660.1]; ACED82_05355 [XGX03220.1]; ACED82_10465 [XGX01316.1]; ACED82_12740 [XGX01743.1]; ACED82_07625 [XGX00772.1]; ACED82_12820 [XGX01759.1]
GT4 (14): ACED82_11065 (BshA) [XGX01432.1]; ACED82_01090 (fragment) [XGX02407.1]; ACED82_02405 [XGX02660.1]; ACED82_01560 [XGX02492.1]; ACED82_01220 [XGX02429.1]; ACED82_05360 [XGX03221.1]; ACED82_01080 (fragment) [XGX02406.1]; ACED82_03285 [XGX02827.1]; ACED82_03315 [XGX02832.1]; ACED82_12715 (fragment) [XGX01739.1]; ACED82_14035 [XGX02000.1]; ACED82_05710 [XGX03287.1]; ACED82_02410 [XGX02661.1]; ACED82_10240 (GlgA) [XGX01271.1]
GT5 (1): ACED82_04245 (fragment) [XGX03006.1]
GT20 (1): ACED82_03030 [XGX03656.1]
GT28 (1): ACED82_02985 (MurG) [XGX02775.1]
GT35 (1): ACED82_00430 (GlgP) [XGX02277.1]
GT51 (1): ACED82_03700 [XGX02902.1]
GT119 (2): ACED82_12610 (RodA) [XGX01722.1]; ACED82_02980 [XGX02774.1]
GTnc (1): ACED82_05340 [XGX03217.1]
CE4 (1): ACED82_09890 [XGX01204.1]
CE14 (1): ACED82_05005 (Bshb1) [XGX03151.1]
CBM48 (1): ACED82_14510 [XGX02088.1]
CBM48+GH13 (3): ACED82_04550 (GlgX) [XGX03063.1]; ACED82_03560 (TreZ) [XGX02874.1]; ACED82_04535 (GlgB) [XGX03060.1]
CBM50 (1): ACED82_14000 [XGX01993.1]
CBM50+CBM50 (1): ACED82_00585 [XGX02308.1]
CBM98+CBM48+GH13 (1): ACED82_01990 [XGX02578.1]
CBMnc (2): ACED82_08605 [XGX00959.1]; ACED82_02040 [XGX02588.1]